Carbohydrate metabolism > nucleotide sugar biosynthesis > GDP-L-fucose biosynthesis > salvage biosynthesis
Beta vulgaris subsp. vulgaris, MapMan bin assignment (MapMan store resource 534)

Identifier: 3.13.2.2
Parent bin: Carbohydrate metabolism > nucleotide sugar biosynthesis > GDP-L-fucose biosynthesis
Child terms with annotated genes: Carbohydrate metabolism > nucleotide sugar biosynthesis > GDP-L-fucose biosynthesis > salvage biosynthesis > bifunctional L-fucokinase and GDP-L-fucose pyrophosphorylase (1)

Carbohydrate metabolism > nucleotide sugar biosynthesis > GDP-L-fucose biosynthesis > salvage biosynthesis > bifunctional L-fucokinase and GDP-L-fucose pyrophosphorylase (1):
bv1_002670_jare
